A KEGG organism pathway
Organism: Ketogulonicigenium vulgare Y25 (Prokaryotes > Bacteria > Alphaproteobacteria > Ketogulonicigenium)
The steps and any description are KEGG's general ones. This genome's genes are matched to them by orthology.

Reaction sequence 1 (genes listed for only part of it)
1. Dimethylallyl diphosphate + Isopentenyl diphosphate => Geranyl diphosphate. Dimethylallyl diphosphate + Isopentenyl diphosphate <=> Diphosphate + Geranyl diphosphate (R01658, EC 2.5.1.1). Catalysed by farnesyl diphosphate synthase: EIO_0315.
2. Geranyl diphosphate + Isopentenyl diphosphate => trans,trans-Farnesyl diphosphate. Geranyl diphosphate + Isopentenyl diphosphate <=> Diphosphate + trans,trans-Farnesyl diphosphate (R02003, EC 2.5.1.10). Catalysed by farnesyl diphosphate synthase: EIO_0315.
3. trans,trans-Farnesyl diphosphate + Isopentenyl diphosphate => Geranylgeranyl diphosphate. Reaction R02061. No gene is listed for this step.

Reaction sequence 2 (genes listed for only part of it)
1. D-Glyceraldehyde 3-phosphate + Pyruvate <=> 1-Deoxy-D-xylulose 5-phosphate. Pyruvate + D-Glyceraldehyde 3-phosphate <=> 1-Deoxy-D-xylulose 5-phosphate + CO2 (R05636, EC 2.2.1.7). Catalysed by 1-deoxy-D-xylulose-5-phosphate synthase: dxs (EIO_0314).
2. 1-Deoxy-D-xylulose 5-phosphate => 2-C-Methyl-D-erythritol 4-phosphate. 2-C-Methyl-D-erythritol 4-phosphate + NADP+ <=> 1-Deoxy-D-xylulose 5-phosphate + NADPH + H+ (R05688, EC 1.1.1.267). Catalysed by 1-deoxy-D-xylulose-5-phosphate reductoisomerase: EIO_1566.
3. 2-C-Methyl-D-erythritol 4-phosphate => 4-(Cytidine 5'-diphospho)-2-C-methyl-D-erythritol. 2-C-Methyl-D-erythritol 4-phosphate + CTP <=> 4-(Cytidine 5'-diphospho)-2-C-methyl-D-erythritol + Diphosphate (R05633, EC 2.7.7.60). Catalysed by 2-C-methyl-D-erythritol 4-phosphate cytidylyltransferase: ispD (EIO_1847); 2-C-methyl-D-erythritol 4-phosphate cytidylyltransferase / 2-C-methyl-D-erythritol 2,4-cyclodiphosphate synthase: EIO_1299.
4. 4-(Cytidine 5'-diphospho)-2-C-methyl-D-erythritol => 2-Phospho-4-(cytidine 5'-diphospho)-2-C-methyl-D-erythritol. 4-(Cytidine 5'-diphospho)-2-C-methyl-D-erythritol + ATP <=> 2-Phospho-4-(cytidine 5'-diphospho)-2-C-methyl-D-erythritol + ADP (R05634, EC 2.7.1.148). Catalysed by 4-diphosphocytidyl-2-C-methyl-D-erythritol kinase: EIO_0566.
5. 2-Phospho-4-(cytidine 5'-diphospho)-2-C-methyl-D-erythritol => 2-C-Methyl-D-erythritol 2,4-cyclodiphosphate. 2-Phospho-4-(cytidine 5'-diphospho)-2-C-methyl-D-erythritol <=> 2-C-Methyl-D-erythritol 2,4-cyclodiphosphate + CMP (R05637, EC 4.6.1.12). Catalysed by 2-C-methyl-D-erythritol 4-phosphate cytidylyltransferase / 2-C-methyl-D-erythritol 2,4-cyclodiphosphate synthase: EIO_1299.
6. 2-C-Methyl-D-erythritol 2,4-cyclodiphosphate => 1-Hydroxy-2-methyl-2-butenyl 4-diphosphate. 2-C-Methyl-D-erythritol 2,4-cyclodiphosphate + 2 Reduced ferredoxin <=> 1-Hydroxy-2-methyl-2-butenyl 4-diphosphate + H2O + 2 Oxidized ferredoxin (R08689, EC 1.17.7.1). Catalysed by (E)-4-hydroxy-3-methylbut-2-enyl-diphosphate synthase: ispG (EIO_1200). Alternatively: 1-Hydroxy-2-methyl-2-butenyl 4-diphosphate + H2O + Oxidized flavodoxin <=> 2-C-Methyl-D-erythritol 2,4-cyclodiphosphate + Reduced flavodoxin (R10859, EC 1.17.7.3). Catalysed by (E)-4-hydroxy-3-methylbut-2-enyl-diphosphate synthase: ispG.
7. 1-Hydroxy-2-methyl-2-butenyl 4-diphosphate => Isopentenyl diphosphate. Reaction R05884. No gene is listed for this step.
8. Isopentenyl diphosphate <=> Dimethylallyl diphosphate (R01123, EC 5.3.3.2). Catalysed by isopentenyl-diphosphate Delta-isomerase: EIO_0508.

Further reactions
* trans,trans-Farnesyl diphosphate => di-trans,poly-cis-Undecaprenyl diphosphate. trans,trans-Farnesyl diphosphate + 8 Isopentenyl diphosphate <=> di-trans,poly-cis-Undecaprenyl diphosphate + 8 Diphosphate (R06447, EC 2.5.1.31). Catalysed by undecaprenyl diphosphate synthase: EIO_1568.
* trans,trans-Farnesyl diphosphate => all-trans-Octaprenyl diphosphate. trans,trans-Farnesyl diphosphate + 5 Isopentenyl diphosphate <=> all-trans-Octaprenyl diphosphate + 5 Diphosphate (R09248, EC 2.5.1.90). Catalysed by octaprenyl-diphosphate synthase: EIO_0565.

Compounds on the reference map, across all species
Pyruvate; Acetyl-CoA; D-Glyceraldehyde 3-phosphate; Isopentenyl diphosphate; Dimethylallyl diphosphate; Acetoacetyl-CoA; Geranyl diphosphate; Geranylgeranyl diphosphate; (S)-3-Hydroxy-3-methylglutaryl-CoA; (R)-Mevalonate; trans,trans-Farnesyl diphosphate; (R)-5-Phosphomevalonate; (2E,6E)-Farnesol; (R)-5-Diphosphomevalonate; all-trans-Hexaprenyl diphosphate; cis-1,4-Polyisoprene; 2-trans,6-trans-Farnesal; all-trans-Nonaprenyl diphosphate; all-trans-Octaprenyl diphosphate; all-trans-Heptaprenyl diphosphate; all-trans-Pentaprenyl diphosphate; Protein C-terminal S-farnesyl-L-cysteine; di-trans,poly-cis-Undecaprenyl diphosphate; Protein C-terminal S-farnesyl-L-cysteine methyl ester; Phytyl diphosphate; ditrans,polycis-Polyprenyl diphosphate; Polyprenol; 2-C-Methyl-D-erythritol 4-phosphate; 4-(Cytidine 5'-diphospho)-2-C-methyl-D-erythritol; 2-Phospho-4-(cytidine 5'-diphospho)-2-C-methyl-D-erythritol; 1-Deoxy-D-xylulose 5-phosphate; 2-C-Methyl-D-erythritol 2,4-cyclodiphosphate; 1-Hydroxy-2-methyl-2-butenyl 4-diphosphate; Isoprene; 2-cis,6-trans-Farnesyl diphosphate; all-trans-Decaprenyl diphosphate; trans,octacis-Decaprenyl diphosphate; Farnesylcysteine; 2-cis,6-cis-Farnesyl diphosphate; tritrans,heptacis-Undecaprenyl diphosphate; trans,polycis-Polyprenyl diphosphate; S-Farnesyl protein; trans,trans-Farnesyl phosphate; Isopentenyl phosphate; (R)-Mevalonate 3-phosphate; (R)-Mevalonate 3,5-bisphosphate; trans-Anhydromevalonate 5-phosphate

Name of this pathway: Terpenoid backbone biosynthesis - Ketogulonicigenium vulgare Y25
KEGG pathway kvu00900
Class: Metabolism > Metabolism of terpenoids and polyketides

Terpenoids, also known as isoprenoids, are a large class of natural products consisting of isoprene (C5) units. There are two biosynthetic pathways, the mevalonate pathway and the non-mevalonate pathway or the MEP/DOXP pathway, for the terpenoid building blocks: isopentenyl diphosphate (IPP) and dimethylallyl diphosphate (DMAPP). The action of prenyltransferases then generates higher-order building blocks: geranyl diphosphate (GPP), farsenyl diphosphate (FPP), and geranylgeranyl diphosphate (GGPP), which are the precursors of monoterpenoids (C10), sesquiterpenoids (C15), and diterpenoids (C20), respectively. Condensation of these building blocks gives rise to the precursors of sterols (C30) and carotenoids (C40). The MEP/DOXP pathway is absent in higher animals and fungi, but in green plants the MEP/DOXP and mevalonate pathways co-exist in separate cellular compartments. The MEP/DOXP pathway, operating in the plastids, is responsible for the formation of essential oil monoterpenes and linalyl acetate, some sesquiterpenes, diterpenes, and carotenoids and phytol. The mevalonate pathway, operating in the cytosol, gives rise to triterpenes, sterols, and most sesquiterpenes.

Modules complete in this genome
* C10-C20 isoprenoid biosynthesis, bacteria (M00364)

Related pathways
* Glycolysis / Gluconeogenesis; Ubiquinone and other terpenoid-quinone biosynthesis; Cysteine and methionine metabolism; Carotenoid biosynthesis
